A KEGG organism pathway
Organism: Thiomicrorhabdus lithotrophica (Prokaryotes > Bacteria > other Gammaproteobacteria > Thiomicrorhabdus)
Projected from a reference pathway through KEGG orthologs, so not all of it need apply to this organism.

Reactions
* L-Aspartate => 4-Phospho-L-aspartate. ATP + L-Aspartate <=> ADP + 4-Phospho-L-aspartate (R00480, EC 2.7.2.4). Catalysed by aspartate kinase: NR989_02035, NR989_03375.
* Pyruvate + L-Aspartate 4-semialdehyde => (2S,4S)-4-Hydroxy-2,3,4,5-tetrahydrodipicolinate. L-Aspartate 4-semialdehyde + Pyruvate <=> (2S,4S)-4-Hydroxy-2,3,4,5-tetrahydrodipicolinate + H2O (R10147, EC 4.3.3.7). Catalysed by 4-hydroxy-tetrahydrodipicolinate synthase: dapA (NR989_07020).
* (2S,4S)-4-Hydroxy-2,3,4,5-tetrahydrodipicolinate => 2,3,4,5-Tetrahydrodipicolinate. 2,3,4,5-Tetrahydrodipicolinate + NAD+ + H2O <=> (2S,4S)-4-Hydroxy-2,3,4,5-tetrahydrodipicolinate + NADH + H+ (R04198, EC 1.17.1.8). Catalysed by 4-hydroxy-tetrahydrodipicolinate reductase: dapB (NR989_04325).
* (2S,4S)-4-Hydroxy-2,3,4,5-tetrahydrodipicolinate => 2,3,4,5-Tetrahydrodipicolinate. 2,3,4,5-Tetrahydrodipicolinate + NADP+ + H2O <=> (2S,4S)-4-Hydroxy-2,3,4,5-tetrahydrodipicolinate + NADPH + H+ (R04199, EC 1.17.1.8). Catalysed by 4-hydroxy-tetrahydrodipicolinate reductase: dapB.
* (S)-4-Hydroxymandelate => 4-Hydroxyphenylglyoxylate. (S)-4-Hydroxymandelate + Oxygen <=> 4-Hydroxyphenylglyoxylate + Hydrogen peroxide (R06633, EC 1.1.3.46). Catalysed by 4-hydroxymandelate oxidase: NR989_02675.

Other genes on the map
* NR989_07800: aspartate-semialdehyde dehydrogenase [K00133; EC 1.2.1.11]

This pathway is Monobactam biosynthesis - Thiomicrorhabdus lithotrophica.
KEGG pathway tlh00261
Class: Metabolism > Biosynthesis of other secondary metabolites
